# RNA processing > RNA homeostasis > mRNA stress granule formation > mRNA endoribonuclease (TSN)

Organism: Zea mays
Source: MapMan bin assignment (MapMan store resource 537)

Genes assigned to this bin (2):
- LOC100280237 (uncharacterized LOC100280237)
- LOC103627215 (ribonuclease TUDOR 1)

Identifier: 16.4.9.6
Parent bin: RNA processing > RNA homeostasis > mRNA stress granule formation
